Glycerophospholipid metabolism - Candidatus Planktophila dulcis
KEGG pathway plak00564
Organism: Candidatus Planktophila dulcis (Prokaryotes > Bacteria > Actinomycetota > Planktophila)
The steps and any description are KEGG's general ones. This genome's genes are matched to them by orthology.
Class: Metabolism > Lipid metabolism

[Reactions]
  Phosphatidate => CDP-diacylglycerol. CTP + Phosphatidate <=> Diphosphate + CDP-diacylglycerol (R01799, EC 2.7.7.41). Catalysed by phosphatidate cytidylyltransferase: A1s21155_04585.
  1,2-Diacyl-sn-glycerol => Phosphatidate. ATP + 1,2-Diacyl-sn-glycerol <=> ADP + Phosphatidate (R02240, EC 2.7.1.107). Catalysed by diacylglycerol kinase (ATP): A1s21155_03370.
  sn-Glycero-3-phosphocholine => sn-Glycerol 3-phosphate + Choline. sn-Glycero-3-phosphocholine + H2O <=> Choline + sn-Glycerol 3-phosphate (R01030, EC 3.1.4.46). Catalysed by glycerophosphoryl diester phosphodiesterase: A1s21155_06755.
  sn-Glycerol 3-phosphate <=> Glycerone phosphate. sn-Glycerol 3-phosphate + NAD+ <=> Glycerone phosphate + NADH + H+ (R00842, EC 1.1.1.94). Catalysed by glycerol-3-phosphate dehydrogenase (NAD(P)+): A1s21155_04355.
  1-Acyl-sn-glycerol 3-phosphate => Phosphatidate. Phosphatidate + CoA <=> 1-Acyl-sn-glycerol 3-phosphate + Acyl-CoA (R02241, EC 2.3.1.51). Catalysed by 1-acyl-sn-glycerol-3-phosphate acyltransferase: A1s21155_04100.
  sn-Glycerol 3-phosphate <=> Glycerone phosphate. sn-Glycerol 3-phosphate + NADP+ <=> Glycerone phosphate + NADPH + H+ (R00844, EC 1.1.1.94). Catalysed by glycerol-3-phosphate dehydrogenase (NAD(P)+): A1s21155_04355.
  sn-Glycerol 3-phosphate <=> Glycerone phosphate. sn-Glycerol 3-phosphate + FAD <=> Glycerone phosphate + FADH2 (R00848, EC 1.1.5.3). Catalysed by glycerol-3-phosphate dehydrogenase: A1s21155_01870.
  sn-Glycero-3-phosphoethanolamine => Ethanolamine + sn-Glycerol 3-phosphate. sn-Glycero-3-phosphoethanolamine + H2O <=> Ethanolamine + sn-Glycerol 3-phosphate (R01470, EC 3.1.4.46). Catalysed by glycerophosphoryl diester phosphodiesterase: A1s21155_06755.
  CDP-diacylglycerol => Phosphatidylglycerophosphate. CDP-diacylglycerol + sn-Glycerol 3-phosphate <=> CMP + Phosphatidylglycerophosphate (R01801, EC 2.7.8.5). Catalysed by CDP-diacylglycerol---glycerol-3-phosphate 3-phosphatidyltransferase: A1s21155_04425.
  CDP-diacylglycerol + Phosphatidylglycerol => Cardiolipin. Phosphatidylglycerol + CDP-diacylglycerol <=> Cardiolipin + CMP (R02030, EC 2.7.8.41). Catalysed by cardiolipin synthase (CMP-forming): A1s21155_03320.
